A KEGG organism pathway
Organism: Mesorhizobium onobrychidis (Prokaryotes > Bacteria > Alphaproteobacteria > Mesorhizobium)
Derived from the reference map by orthology, which does not show that the pathway is active here.

Reactions
- L-Tryptophan => L-Formylkynurenine. L-Tryptophan + Oxygen <=> L-Formylkynurenine (R00678, EC 1.13.11.11). Catalysed by tryptophan 2,3-dioxygenase: IHQ72_15885.
- 5-Hydroxy-L-tryptophan => Serotonin. 5-Hydroxy-L-tryptophan <=> Serotonin + CO2 (R02701, EC 4.1.1.28). Catalysed by aromatic-L-amino-acid/L-tryptophan decarboxylase: IHQ72_03800, IHQ72_20410.
- L-Tryptophan => Tryptamine. L-Tryptophan <=> Tryptamine + CO2 (R00685, EC 4.1.1.105, 4.1.1.28). Catalysed by aromatic-L-amino-acid/L-tryptophan decarboxylase: IHQ72_03800, IHQ72_20410.
- 3-Hydroxyanthranilate => Cinnavalininate. 2 3-Hydroxyanthranilate + 4 Oxygen <=> Cinnavalininate + 2 Superoxide + 2 Hydrogen peroxide + 2 H+ (R02670, EC 1.11.1.21). Catalysed by catalase-peroxidase: katG (IHQ72_08875).
- Indole-3-acetaldehyde => Indole-3-acetate. Indole-3-acetaldehyde + NAD+ + H2O <=> Indole-3-acetate + NADH + H+ (R02678, EC 1.2.1.3). Catalysed by aldehyde dehydrogenase (NAD+): IHQ72_03005, IHQ72_21195, IHQ72_30235, IHQ72_30515.
- (Indol-3-yl)acetamide => Indole-3-acetate. (Indol-3-yl)acetamide + H2O <=> Indole-3-acetate + Ammonia (R03096, EC 3.5.1.4). Catalysed by amidase: IHQ72_00650, IHQ72_02330, IHQ72_09530, IHQ72_10420, IHQ72_15675.
- 3-Indoleacetonitrile => Indole-3-acetate. 3-Indoleacetonitrile + 2 H2O <=> Indole-3-acetate + Ammonia (R03093, EC 3.5.5.1). Catalysed by nitrilase: IHQ72_13595.
- 3-Indoleacetonitrile => (Indol-3-yl)acetamide. (Indol-3-yl)acetamide <=> 3-Indoleacetonitrile + H2O (R04020, EC 4.2.1.84). Catalysed by nitrile hydratase subunit alpha: nthA (IHQ72_17310); nitrile hydratase subunit beta: nthB (IHQ72_17315).
- 3-Hydroxykynurenamine => 4,8-Dihydroxyquinoline. 3-Hydroxykynurenamine + Oxygen <=> 4,8-Dihydroxyquinoline + Ammonia + Hydrogen peroxide (R04907, EC 1.4.3.4). Catalysed by monoamine oxidase: IHQ72_04190, IHQ72_06825.
- 2-Oxoadipate => Glutaryl-CoA. 2-Oxoadipate + CoA + NAD+ <=> Glutaryl-CoA + CO2 + NADH + H+ (R01933, EC 1.2.1.-). Catalysed by dihydrolipoyl dehydrogenase: lpdA (IHQ72_04000), IHQ72_04495, lpdA (IHQ72_22140); 2-oxoglutarate dehydrogenase E2 component (dihydrolipoamide succinyltransferase): odhB (IHQ72_04480).
- Glutaryl-CoA => Crotonoyl-CoA. Glutaryl-CoA + Electron-transferring flavoprotein <=> Crotonoyl-CoA + Reduced electron-transferring flavoprotein + CO2 (R02488, EC 1.3.8.6). Catalysed by glutaryl-CoA dehydrogenase: IHQ72_10535.
- Crotonoyl-CoA => (S)-3-Hydroxybutanoyl-CoA. (S)-3-Hydroxybutanoyl-CoA <=> Crotonoyl-CoA + H2O (R03026, EC 4.2.1.17). Catalysed by enoyl-CoA hydratase: IHQ72_35435; 3-hydroxyacyl-CoA dehydrogenase / enoyl-CoA hydratase / 3-hydroxybutyryl-CoA epimerase: IHQ72_35265.
- (S)-3-Hydroxybutanoyl-CoA => Acetoacetyl-CoA. (S)-3-Hydroxybutanoyl-CoA + NAD+ <=> Acetoacetyl-CoA + NADH + H+ (R01975, EC 1.1.1.35). Catalysed by 3-hydroxyacyl-CoA dehydrogenase / enoyl-CoA hydratase / 3-hydroxybutyryl-CoA epimerase: IHQ72_35265.
- Acetoacetyl-CoA => Acetyl-CoA. 2 Acetyl-CoA <=> CoA + Acetoacetyl-CoA (R00238, EC 2.3.1.9). Catalysed by acetyl-CoA C-acetyltransferase: IHQ72_06220, IHQ72_26655, IHQ72_35270.
- 5-Hydroxykynurenine => 5-Hydroxykynurenamine. 5-Hydroxykynurenamine + CO2 <=> 5-Hydroxykynurenine (R04909, EC 4.1.1.28). Catalysed by aromatic-L-amino-acid/L-tryptophan decarboxylase: IHQ72_03800, IHQ72_20410.
- 5-Hydroxykynurenamine => 4,6-Dihydroxyquinoline. 5-Hydroxykynurenamine + H2O + Oxygen <=> 4,6-Dihydroxyquinoline + Ammonia + Hydrogen peroxide + H2O (R04908, EC 1.4.3.4). Catalysed by monoamine oxidase: IHQ72_04190, IHQ72_06825.
- Serotonin => 5-Hydroxyindoleacetaldehyde. Serotonin + H2O + Oxygen <=> 5-Hydroxyindoleacetaldehyde + Ammonia + Hydrogen peroxide (R02908, EC 1.4.3.4). Catalysed by monoamine oxidase: IHQ72_04190, IHQ72_06825.
- 5-Hydroxyindoleacetaldehyde => 5-Hydroxyindoleacetate. 5-Hydroxyindoleacetaldehyde + NAD+ + H2O <=> 5-Hydroxyindoleacetate + H+ + NADH (R04903, EC 1.2.1.3). Catalysed by aldehyde dehydrogenase (NAD+): IHQ72_03005, IHQ72_21195, IHQ72_30235, IHQ72_30515.
- Tryptamine => Indole-3-acetaldehyde. Tryptamine + H2O + Oxygen <=> Indole-3-acetaldehyde + Ammonia + Hydrogen peroxide (R02173, EC 1.4.3.4). Catalysed by monoamine oxidase: IHQ72_04190, IHQ72_06825.

Name of this pathway: Tryptophan metabolism - Mesorhizobium onobrychidis
KEGG pathway moh00380
Class: Metabolism > Amino acid metabolism
